Cell cycle organisation > organelle division > plastid division > peptidoglycan system > UDP-N-acetylmuramic acid pentapeptide formation > enzyme MurE
Amborella trichopoda, MapMan bin assignment (PLAZA 5.0)

Identifier: 13.6.1.8.2.3
Parent bin: Cell cycle organisation > organelle division > plastid division > peptidoglycan system > UDP-N-acetylmuramic acid pentapeptide formation

Genes assigned to this bin (1):
- ATR0680G162
